A KEGG organism pathway
Organism: Micromonospora craniellae (Prokaryotes > Bacteria > Actinomycetota > Micromonospora)
The steps and any description are KEGG's general ones. This genome's genes are matched to them by orthology.

[Reaction sequence 1]
Step 1: D-Glucose 1-phosphate => dTDP-glucose. dTTP + D-Glucose 1-phosphate <=> Diphosphate + dTDP-glucose (R02328, EC 2.7.7.24). Catalysed by glucose-1-phosphate thymidylyltransferase: rfbA (ID554_27500).
Step 2: dTDP-glucose => dTDP-4-oxo-6-deoxy-D-glucose. dTDP-glucose <=> dTDP-4-oxo-6-deoxy-D-glucose + H2O (R06513, EC 4.2.1.46). Catalysed by dTDP-glucose 4,6-dehydratase: ID554_13335, rfbB (ID554_27495).
Step 3: dTDP-4-oxo-6-deoxy-D-glucose <=> dTDP-4-dehydro-beta-L-rhamnose (R06514, EC 5.1.3.13). Catalysed by dTDP-4-dehydrorhamnose 3,5-epimerase: ID554_27505.
Step 4: dTDP-4-dehydro-beta-L-rhamnose => dTDP-L-rhamnose. dTDP-L-rhamnose + NADP+ <=> dTDP-4-dehydro-beta-L-rhamnose + NADPH + H+ (R02777, EC 1.1.1.133). Catalysed by dTDP-4-dehydrorhamnose reductase: ID554_03005, rfbD (ID554_27490).

[Reaction sequence 2 (genes listed for only part of it)]
Step 1: dTDP-4-oxo-6-deoxy-D-glucose => dTDP-4-amino-4,6-dideoxy-D-glucose. Reaction R02773. No gene is listed for this step.
Step 2: dTDP-4-amino-4,6-dideoxy-D-glucose => dTDP-3-oxo-4,6-dideoxy-D-glucose. Reaction R08583. No gene is listed for this step.
Step 3: dTDP-3-oxo-4,6-dideoxy-D-glucose => dTDP-3-amino-3,4,6-trideoxy-D-glucose. dTDP-3-oxo-4,6-dideoxy-D-glucose + L-Glutamate <=> dTDP-3-amino-3,4,6-trideoxy-D-glucose + 2-Oxoglutarate (R06426, EC 2.6.1.106). Catalysed by dTDP-3-amino-2,3,6-trideoxy-4-keto-D-glucose/dTDP-3-amino-3,4,6-trideoxy-alpha-D-glucose/dTDP-2,6-dideoxy-D-kanosamine transaminase: ID554_11925, ID554_28075.
Step 4: dTDP-3-amino-3,4,6-trideoxy-D-glucose => dTDP-D-desosamine. dTDP-3-amino-3,4,6-trideoxy-D-glucose + 2 S-Adenosyl-L-methionine <=> dTDP-D-desosamine + 2 S-Adenosyl-L-homocysteine (R06427, EC 2.1.1.234). Catalysed by dTDP-3-amino-3,4,6-trideoxy-alpha-D-glucopyranose N,N-dimethyltransferase: ID554_11945.

[Reaction sequence 3 (genes listed for only part of it)]
Step 1: dTDP-4-oxo-6-deoxy-D-glucose => dTDP-3,4-dioxo-2,6-dideoxy-D-glucose. dTDP-4-oxo-6-deoxy-D-glucose <=> dTDP-3,4-dioxo-2,6-dideoxy-D-glucose + H2O (R05518, EC 4.2.1.159). Catalysed by dTDP-4-dehydro-6-deoxy-alpha-D-glucopyranose 2,3-dehydratase: ID554_11975, ID554_28100.
Step 2: dTDP-3,4-dioxo-2,6-dideoxy-D-glucose => dTDP-3-oxo-2,6-dideoxy-D-glucose. Reaction R08927. No gene is listed for this step.
Step 3: dTDP-3-oxo-2,6-dideoxy-D-glucose <=> dTDP-2,6-dideoxy-D-kanosamine (R08928). Catalysed by dTDP-3-amino-2,3,6-trideoxy-4-keto-D-glucose/dTDP-3-amino-3,4,6-trideoxy-alpha-D-glucose/dTDP-2,6-dideoxy-D-kanosamine transaminase: ID554_11925, ID554_28075.
Step 4: dTDP-2,6-dideoxy-D-kanosamine => dTDP-D-angolosamine. Reaction R08929. No gene is listed for this step.

[Further reactions]
- dTDP-4-oxo-2,6-dideoxy-L-mannose => dTDP-3-O-methyl-4-oxo-2,6-dideoxy-L-mannose. S-Adenosyl-L-methionine + dTDP-4-oxo-2,6-dideoxy-L-mannose <=> S-Adenosyl-L-homocysteine + dTDP-3-O-methyl-4-oxo-2,6-dideoxy-L-mannose (R11041, EC 2.1.1.-). Catalysed by 3-O-methyltransferase: ID554_07395.
- dTDP-3,4-dioxo-2,6-dideoxy-D-glucose => dTDP-3-amino-2,3,6-trideoxy-4-keto-D-glucose. dTDP-3,4-dioxo-2,6-dideoxy-D-glucose + L-Glutamate <=> dTDP-3-amino-2,3,6-trideoxy-4-keto-D-glucose + 2-Oxoglutarate (R06631, EC 2.6.1.-). Catalysed by dTDP-3-amino-2,3,6-trideoxy-4-keto-D-glucose/dTDP-3-amino-3,4,6-trideoxy-alpha-D-glucose/dTDP-2,6-dideoxy-D-kanosamine transaminase: ID554_11925, ID554_28075.

[Compounds on the reference map, across all species]
D-Glucose 1-phosphate; dTDP-4-dehydro-beta-L-rhamnose; dTDP-glucose; dTDP-6-deoxy-beta-L-talose; dTDP-L-rhamnose; dTDP-4-amino-4,6-dideoxy-D-glucose; dTDP-D-glucuronate; dTDP-3,4-dioxo-2,6-dideoxy-D-glucose; dTDP-D-fucose; dTDP-4-dimethylamino-4,6-dideoxy-5-C-methyl-D-allose; dTDP-4-oxo-5-C-methyl-L-rhamnose; dTDP-4-amino-4,6-dideoxy-5-C-methyl-D-allose; dTDP-4-oxo-6-deoxy-D-glucose; dTDP-3-oxo-6-deoxy-D-glucose; dTDP-3-oxo-4,6-dideoxy-D-glucose; dTDP-3-amino-3,4,6-trideoxy-D-glucose; dTDP-D-desosamine; dTDP-6-deoxy-D-allose; dTDP-3-methyl-4-oxo-2,6-dideoxy-L-allose; dTDP-L-mycarose; Maltol; dTDP-L-megosamine; dTDP-L-olivose; dTDP-L-oleandrose; dTDP-4-oxo-2,6-dideoxy-D-glucose; dTDP-3-amino-3,6-dideoxy-D-glucose; dTDP-4-oxo-6-deoxy-D-allose; dTDP-4-oxo-2,6-dideoxy-L-mannose; dTDP-4-oxo-2,6-dideoxy-D-allose; dTDP-D-mycaminose; dTDP-3-amino-2,3,6-trideoxy-4-keto-D-glucose; dTDP-5-dimethyl-L-lyxose; dTDP-3-oxo-2,6-dideoxy-D-glucose; dTDP-2,6-dideoxy-D-kanosamine; dTDP-D-angolosamine; dTDP-4-oxo-2,3,6-trideoxy-D-glucose; dTDP-4-amino-2,3,4,6-tetradeoxy-D-glucose; dTDP-D-forosamine; dTDP-3-methyl-4-oxo-2,6-dideoxy-D-glucose; dTDP-3-amino-3,6-dideoxy-alpha-D-galactopyranose; dTDP-3-dimethylamino-3,6-dideoxy-alpha-D-galactopyranose; dTDP-3-dehydro-6-deoxy-alpha-D-galactopyranose; dTDP-3-acetamido-3,6-dideoxy-alpha-D-galactopyranose; dTDP-alpha-D-fucofuranose; dTDP-3-O-methyl-4-oxo-2,6-dideoxy-L-mannose; dTDP-3-N,N-dimethylamino-2,3,6-trideoxy-4-keto-D-glucose; dTDP-3-N,N-dimethylamino-4-oxo-2,3,6-trideoxy-L-allose; dTDP-4-hydroxyamino-4,6-dideoxy-alpha-D-glucose; dTDP-4-deoxy-4-thio-alpha-D-digitoxose; dTDP-3-O-methyl-beta-L-rhamnose; dTDP-4-oxo-alpha-D-xylose; dTDP-4-oxo-2-deoxy-alpha-D-pentos-2-ene; dTDP-4-oxo-2-deoxy-beta-L-xylose; dTDP-4-amino-2,4-dideoxy-beta-L-xylose; dTDP-4-methylamino-2,4-dideoxy-beta-L-xylose; dTDP-4-ethylamino-3-O-methyl-2,4-dideoxy-L-threo-pentopyranose; dTDP-3-methyl-4-oxo-alpha-D-ribopyranose; dTDP-madurosamine

The pathway described above: Polyketide sugar unit biosynthesis - Micromonospora craniellae
KEGG pathway mcra00523
Class: Metabolism > Metabolism of terpenoids and polyketides

[Modules complete in this genome]
- dTDP-L-Rha biosynthesis, Glc-1P => dTDP-L-Rha (M00793)

[Related pathways]
- Novobiocin biosynthesis; Amino sugar and nucleotide sugar metabolism; Streptomycin biosynthesis; Biosynthesis of enediyne antibiotics
